One subsystem of Gut microbiome atlas model msp_0470, a genome-scale metabolic model of unclassified Prevotellaceae (metagenomic species pangenome msp_0470): 3 reactions.
The model file names no subsystems; reactions are grouped by the subsystem or pathway that their identifiers have in BiGG, VMH, KEGG or MetaCyc, so a group may be only a fragment of its pathway.

- 2 H2O + NAD + Glucurone => NADH + 3 H+ + D-Glucarate in the cytosol. D-Glucuronolactone:NAD+ oxidoreductase (EC 1.2.1.3), no gene assigned.
- L-Ascorbate + H+ + Protein N-pros-phosphohistidine => Protein histidine + L-Ascorbate 6-phosphate in the cytosol. rxn07486 (EC 2.7.1.69), no gene assigned.
- H2O + L-Galactose 1-phosphate => Phosphate + H+ + L-Galactose in the cytosol. rxn07489 (EC 3.1.3.-), no gene assigned.

Subsystem: Ascorbate and aldarate metabolism